Malonyl-CoA biosynthesis in Piscinibacter aquaticus

Class: Lipid metabolism. Proteins placed by automatic annotation (unreviewed entries).

Sub-pathway: malonyl-CoA from acetyl-CoA
Step 1 of 1: acetyl-CoA carboxytransferase (EC 2.1.3.15). Genes: accA (FSC37_09740, A0A5C6U318)
  N(6)-carboxybiotinyl-L-lysyl-[protein] + acetyl-CoA = N(6)-biotinyl-L-lysyl-[protein] + malonyl-CoA [RHEA:54728]
